Organism: Oryza sativa Kitaake
Source: MapMan bin assignment (PLAZA 5.0)

Genes assigned to this bin (9):
OsKitaake07g089800, OsKitaake01g210200, OsKitaake07g090000, OsKitaake03g405700, OsKitaake06g262300, OsKitaake01g297000, OsKitaake03g405800, OsKitaake04g199600, OsKitaake07g089900

MapMan bin: Protein homeostasis > proteolysis > metallopeptidase activities > aminopeptidase activities > M20-class IAA-amino acid hydrolase
Identifier: 19.4.5.6.6
Parent bin: Protein homeostasis > proteolysis > metallopeptidase activities > aminopeptidase activities
